5-phospho-alpha-D-ribose 1-diphosphate biosynthesis in Propionibacterium freudenreichii subsp. shermanii CIRM-BIA1

Class: Metabolic intermediate biosynthesis. Proteins placed by automatic annotation (unreviewed entries).

Sub-pathway: 5-phospho-alpha-D-ribose 1-diphosphate from D-ribose 5-phosphate (route I)
Step 1 of 1: ribose-phosphate diphosphokinase (EC 2.7.6.1). Genes: prs (PFREUD_17400, D7GFD9)
  D-ribose 5-phosphate + ATP = 5-phospho-alpha-D-ribose 1-diphosphate + AMP + H(+) [RHEA:15609]
